A KEGG organism pathway
Organism: Pseudomonas fortuita (Prokaryotes > Bacteria > other Gammaproteobacteria > Pseudomonas)
Genes are placed on KEGG's reference pathway by orthology. The organism may not use every step.

Reaction sequence 1 (genes listed for only part of it)
1. Pyruvate => (R)-2-Methylmalate. Reaction R07399. No gene is listed for this step.
2. (R)-2-Methylmalate <=> 2-Methylmaleate. (R)-2-Methylmalate <=> 2-Methylmaleate + H2O (R03896, EC 4.2.1.35). Catalysed by 3-isopropylmalate/(R)-2-methylmalate dehydratase large subunit: leuC (OZ911_07415); 3-isopropylmalate/(R)-2-methylmalate dehydratase small subunit: leuD (OZ911_07420).
3. 2-Methylmaleate <=> D-erythro-3-Methylmalate. 2-Methylmaleate + H2O <=> D-erythro-3-Methylmalate (R03898, EC 4.2.1.35). Catalysed by 3-isopropylmalate/(R)-2-methylmalate dehydratase large subunit: leuC; 3-isopropylmalate/(R)-2-methylmalate dehydratase small subunit: leuD.
4. D-erythro-3-Methylmalate <=> 2-Oxobutanoate. 2-Oxobutanoate + CO2 + NADH + H+ <=> D-erythro-3-Methylmalate + NAD+ (R00994, EC 1.1.1.85). Catalysed by 3-isopropylmalate dehydrogenase: leuB (OZ911_07430).

Further reactions
Pyruvate => Parapyruvate. Parapyruvate <=> 2 Pyruvate (R00008, EC 4.1.3.17). Catalysed by 4-hydroxy-4-methyl-2-oxoglutarate aldolase: OZ911_17855, OZ911_18520.
Pyruvate => (S)-2-Acetolactate. (S)-2-Acetolactate + CO2 <=> 2 Pyruvate (R00226, EC 2.2.1.6). Catalysed by acetolactate synthase I/II/III large subunit: OZ911_13980, OZ911_17175, OZ911_20875, OZ911_22365, OZ911_23190, OZ911_24615; acetolactate synthase I/III small subunit: ilvN (OZ911_24610).
Itaconate <=> Itaconyl-CoA. ATP + Itaconate + CoA <=> ADP + Orthophosphate + Itaconyl-CoA (R02404, EC 6.2.1.5). Catalysed by succinyl-CoA synthetase alpha subunit: sucD (OZ911_19960); succinyl-CoA synthetase beta subunit: sucC (OZ911_19965).

The pathway described above: C5-Branched dibasic acid metabolism - Pseudomonas fortuita
KEGG pathway pfou00660
Class: Metabolism > Carbohydrate metabolism
